Organism: Quercus lobata
Source: MapMan bin assignment (PLAZA 5.0)

Group-II (30):
LOC115953081, LOC115956022, LOC115957422, LOC115959783, LOC115962542, LOC115965480, LOC115973025, LOC115973892, LOC115974350, LOC115976724, LOC115982006, LOC115982256, LOC115982664, LOC115986826, LOC115987148, LOC115989692, LOC115991243, LOC115994365, LOC115994523, PUB17, PUB9, QL03p073146, QL04p074245, QL06p046498, QL08p046141,
QL08p054623, QL09p007677, QL09p007682, SAUL1, SAUR21

Group-III (17):
LOC115951989, LOC115951990, LOC115951991, LOC115953289, LOC115965976, LOC115966287, LOC115967539, LOC115972079, LOC115975999, LOC115977780, LOC115981718, LOC115985279, LOC115985441, LOC115994978, LOC115994991, QL04p024586, QL04p024771

Bifunctional co-chaperone (2):
QL09p048906, QL09p048914

MapMan bin: Protein homeostasis > ubiquitin-proteasome system > ubiquitin-fold protein conjugation > ubiquitin conjugation (ubiquitylation) > ubiquitin-ligase E3 activities > U-Box E3 ligase activities
Identifier: 19.2.2.1.4.2
Parent bin: Protein homeostasis > ubiquitin-proteasome system > ubiquitin-fold protein conjugation > ubiquitin conjugation (ubiquitylation) > ubiquitin-ligase E3 activities
Child terms with annotated genes: Protein homeostasis > ubiquitin-proteasome system > ubiquitin-fold protein conjugation > ubiquitin conjugation (ubiquitylation) > ubiquitin-ligase E3 activities > U-Box E3 ligase activities > group-II ligase (30); Protein homeostasis > ubiquitin-proteasome system > ubiquitin-fold protein conjugation > ubiquitin conjugation (ubiquitylation) > ubiquitin-ligase E3 activities > U-Box E3 ligase activities > group-III ligase (17); Protein homeostasis > ubiquitin-proteasome system > ubiquitin-fold protein conjugation > ubiquitin conjugation (ubiquitylation) > ubiquitin-ligase E3 activities > U-Box E3 ligase activities > bifunctional co-chaperone and E3 ubiquitin ligase (CHIP) (2)
